Lysine biosynthesis in Serinicoccus hydrothermalis JLT9

Genome GCF_001685415.1 (Actinomycetota); 9 of 12 orthologous groups present.

- MetL1, Aspartate kinase (COG0527; EC 2.7.2.4): SGUI_RS16095 (WP_066641971.1, 423 aa)
- Asd, Aspartate-semialdehyde dehydrogenase (COG0136; EC 1.2.1.11): SGUI_RS16090 (WP_066643625.1, 377 aa)
- DapA, 4-hydroxy-tetrahydrodipicolinate synthase (COG0329; EC 4.3.3.7): SGUI_RS12095 (WP_066640642.1, 340 aa)
- DapB, 4-hydroxy-tetrahydrodipicolinate reductase (COG0289; EC 1.17.1.8): SGUI_RS12100 (WP_066640647.1, 233 aa)
- DapD, Tetrahydrodipicolinate N-succinyltransferase (COG2171; EC 2.3.1.117): SGUI_RS12090 (WP_083190865.1, 272 aa)
- AbgB, N-acetyldiaminopimelate deacetylase (COG1473; EC 3.5.1.47): SGUI_RS03065 (WP_066642671.1, 422 aa), SGUI_RS03130 (WP_066636115.1, 402 aa), SGUI_RS03810 (WP_066636519.1, 411 aa), SGUI_RS13895 (WP_066641273.1, 449 aa), SGUI_RS15770 (WP_237141387.1, 418 aa)
- LysA, Diaminopimelate decarboxylase (COG0019; EC 4.1.1.20): SGUI_RS12080 (WP_066640640.1, 398 aa)
- ARO8, 2-aminoadipate aminotransferase (COG1167; EC 2.6.1.39): SGUI_RS02045 (WP_066635622.1, 403 aa), SGUI_RS05990 (WP_066637524.1, 491 aa)
- LysX, LysW-2-aminoadipate ligase (COG0189; EC 6.3.2.43): SGUI_RS09705 (WP_066639365.1, 383 aa), SGUI_RS10640 (WP_066639832.1, 407 aa), SGUI_RS12145 (WP_066640666.1, 413 aa), SGUI_RS17300 (WP_066635733.1, 157 aa)
Not found in this genome: DapF (COG0253), Lys2b (COG3320), Saccharopine reductase (COG1748)
